Fatty acid metabolism in Heterorhabditis bacteriophora

Class: Lipid metabolism. Proteins placed by automatic annotation (unreviewed entries).

Other members. Genes: A0A1I7WIV2
